Cysteine Metabolism in Mycobacterium xenopi DSM 43995
Subsystem of EMBL GEMs Mycobacterium xenopi DSM 43995, a genome-scale metabolic model of Mycobacterium xenopi DSM 43995. It holds 10 reactions and 15 genes.
The model file names no subsystems; reactions are grouped by the subsystem or pathway that their identifiers have in BiGG, VMH, KEGG or MetaCyc, so a group may be only a fragment of its pathway.

reaction | equation | compartment | EC | gene rule | PMID
AMPTASECG: Alanyl aminopeptidase (cys-gly) | Cys-Gly + H2O -> L-Cysteine + Glycine | cytosol | 3.4.13.18 | WP_085193546.1 or WP_085195831.1 | -
AHSERL4: Cysteine synthase  Thiosulfate | O-Acetyl-L-serine + Reduced thioredoxin + Thiosulfate <-> Acetate + L-Cysteine + H+ + Sulfite + Oxidized thioredoxin | cytosol | 2.5.1.47, 2.5.1.49, 4.2.99.8 | - | -
SULR: Sulfite reductase  NADPH2 | 5 H+ + 3 Nicotinamide adenine dinucleotide phosphate - reduced + Sulfite -> 3 H2O + Hydrogen sulfide + 3 Nicotinamide adenine dinucleotide phosphate | cytosol | 1.8.1.2 | - | -
CYSS: Cysteine synthase | O-Acetyl-L-serine + Hydrogen sulfide -> Acetate + L-Cysteine + H+ | cytosol | 2.5.1.65 | WP_003920891.1 or WP_085196577.1 | -
SADT2: Sulfate adenyltransferase | ATP + GTP + H2O + Sulfate -> Adenosine 5'-phosphosulfate + GDP + Phosphate + Diphosphate | cytosol | 2.7.7.4 | WP_003923354.1 or (WP_003923048.1 and WP_085195188.1) | -
ADSK: Adenylyl-sulfate kinase | Adenosine 5'-phosphosulfate + ATP -> ADP + H+ + 3'-Phosphoadenylyl sulfate | cytosol | 2.7.1.25 | WP_003923048.1 and WP_085195188.1 | -
PAPSR: Phosphoadenylyl-sulfate reductase (thioredoxin) | 3'-Phosphoadenylyl sulfate + Reduced thioredoxin -> 2 H+ + Adenosine 3',5'-bisphosphate + Sulfite + Oxidized thioredoxin | cytosol | 1.8.4.8 | WP_003919805.1 or WP_003920247.1 or WP_003921093.1 or WP_085196316.1 or (WP_003919805.1 and WP_085196316.1) or (WP_003920247.1 and WP_085196316.1) | -
BPNT: 3',5'-bisphosphate nucleotidase | H2O + Adenosine 3',5'-bisphosphate -> AMP + Phosphate | cytosol | 3.1.3.7 | WP_003919001.1 or WP_085195186.1 | -
PAPSR2: Phosphoadenylyl-sulfate reductase (glutaredoxin) | Glutaredoxin (reduced) + 3'-Phosphoadenylyl sulfate -> Glutaredoxin (oxidized) + 2 H+ + Adenosine 3',5'-bisphosphate + Sulfite | cytosol | 1.8.4.8 | WP_003920814.1 or WP_085196316.1 or (WP_003920814.1 and WP_085196316.1) | -
SERAT: Serine O-acetyltransferase | Acetyl-CoA + L-Serine <-> O-Acetyl-L-serine + Coenzyme A | cytosol | 2.3.1.30 | WP_003920240.1 | -

Genes: WP_003923048.1, WP_085195188.1, WP_085193546.1, WP_085195831.1, WP_003919001.1, WP_085195186.1, WP_003920891.1, WP_085196577.1, WP_003919805.1, WP_003920247.1, WP_003921093.1, WP_085196316.1, WP_003920814.1, WP_003923354.1, WP_003920240.1